N-acetylneuraminate degradation in Thermobacillus composti KWC4

Class: Amino-sugar metabolism. Proteins placed by automatic annotation (unreviewed entries).

Sub-pathway: D-fructose 6-phosphate from N-acetylneuraminate
Step 5 of 5: glucosamine-6-phosphate deaminase (EC 3.5.99.6). Genes: nagB (Theco_1242, L0EAX5), nagB (Theco_1626, L0EBX2)
  alpha-D-glucosamine 6-phosphate + H2O = beta-D-fructose 6-phosphate + NH4(+) [RHEA:12172]
